One subsystem of 2763061.3 (emmamglass/ProbioticsAndWomensHealth), a genome-scale metabolic model of Roseburia lenta: 7 reactions and 3 genes.
The model file names no subsystems; reactions are grouped by the subsystem or pathway that their identifiers have in BiGG, VMH, KEGG or MetaCyc, so a group may be only a fragment of its pathway.
Gene identifiers with a prefix, such as bwh:A9C19_06835, appear to be sequence matches in KEGG and can belong to other species.

reaction | equation | compartment | EC | gene rule | PMID
Propionyl-Coa Carboxylase | ATP + Propionyl-CoA + H2CO3 => D-methylmalonyl-CoA + ADP + Phosphate + H+ | cytosol | 6.4.1.3 | bwh:A9C19_06835 | -
3-Hydroxy-2-methylpropanoate:NAD+ oxidoreductase | (2R)-3-hydroxy-2-methylpropanoate + NAD <=> (2S)-2-methyl-3-oxopropanoate + NADH + H+ | cytosol | 1.1.1.31, 1.1.1.35 | ere:EUBREC_2595 | -
Valine Transaminase | L-Valine + 2-Oxoglutarate <=> L-Glutamate + 3-Methyl-2-oxobutanoate | cytosol | 2.6.1.42, 2.6.1.6 | rim:ROI_00500 | -
Isoleucine Transaminase | L-Isoleucine + 2-Oxoglutarate <=> L-Glutamate + 3MOP | cytosol | 2.6.1.42 | rim:ROI_00500 | -
BRANCHED-CHAINAMINOTRANSFERLEU-RXN | L-Leucine + 2-Oxoglutarate <=> 4MOP + L-Glutamate | cytosol | 2.6.1.42, 2.6.1.6, 2.6.1.67 | rim:ROI_00500 | -
3-Methylbutanoyl-CoA:(acceptor) 2,3-oxidoreductase | Isovaleryl-CoA + FAD <=> Dimethylacryloyl-CoA + FADH2 | cytosol | 1.3.8.4, 1.3.99.10, 1.3.99.3 | - | -
(S)-3-Hydroxy-3-Methylglutaryl-Coa Hydro-Lyase (Trans-3-Methylglutaconyl-Coa-Forming) | HMG-CoA <=> 3-Methylglutaconyl-CoA + H2O | cytosol | 4.2.1.18 | - | -

Subsystem: Valine, leucine and isoleucine degradation